EMBL GEMs Acidocella aminolytica 101 DSM 11237: Glyoxylate and dicarboxylate metabolism
Organism: Acidocella aminolytica 101 DSM 11237
4 reactions and 7 genes.
The model file names no subsystems; reactions are grouped by the subsystem or pathway that their identifiers have in BiGG, VMH, KEGG or MetaCyc, so a group may be only a fragment of its pathway.

1. Glycolate oxidase, EC 1.1.3.15
   Glycolate + O2 → Glyoxylate + Hydrogen peroxide  (cytosol)
   Genes: WP_048879244.1 and WP_048879245.1 and WP_048879246.1

2. Glyoxylate oxidase
   Glyoxylate + H2O + NAD+ → 2 H+ + NADH + Oxalate  (cytosol)
   Genes: WP_048877890.1 or WP_048878308.1 or WP_048878767.1

3. Serine-glyoxilate aminotransferase, EC 2.6.1.45
   Glyoxylate + L-Serine ⇌ Glycine + Hydroxypyruvate  (cytosol)

4. Glycine oxidase, EC 1.4.3.19, 1.4.3.3
   Glycine + H2O + O2 → Glyoxylate + Hydrogen peroxide + Ammonium  (cytosol)
   Genes: WP_048878012.1

Genes: WP_048877890.1, WP_048878308.1, WP_048878767.1, WP_048879244.1, WP_048879245.1, WP_048879246.1, WP_048878012.1